# Caffeine metabolism - Drosophila sechellia
KEGG pathway dse00232
Organism: Drosophila sechellia (Eukaryotes > Animals > Insects > Diptera)
Genes are placed on KEGG's reference pathway by orthology. The organism may not use every step.
Class: Metabolism > Biosynthesis of other secondary metabolites

[Reactions]
1-Methylxanthine => 1-Methyluric acid. 1-Methylxanthine + H2O + Oxygen <=> 1-Methyluric acid + Hydrogen peroxide (R07942, EC 1.17.3.2). Catalysed by xanthine dehydrogenase/oxidase: AOX4 (6606230), AOX3 (6606231), AOX2 (6606232), AOX1 (6606233), ry (6606582).
1,3,7-Trimethyluric acid => 3,6,8-Trimethylallantoin. 1,3,7-Trimethyluric acid + Oxygen + 2 H2O <=> 3,6,8-Trimethylallantoin + CO2 + Hydrogen peroxide (R07981, EC 1.7.3.3). Catalysed by urate oxidase: Uro (6611569).
1,7-Dimethylxanthine => 1,7-Dimethyluric acid. 1,7-Dimethylxanthine + Oxygen + H2O <=> 1,7-Dimethyluric acid + Hydrogen peroxide (R07977, EC 1.17.3.2). Catalysed by xanthine dehydrogenase/oxidase: AOX4, AOX3, AOX2, AOX1, ry.
Theobromine => 3,7-Dimethyluric acid. Theobromine + H2O + Oxygen <=> 3,7-Dimethyluric acid + Hydrogen peroxide (R07978, EC 1.17.3.2). Catalysed by xanthine dehydrogenase/oxidase: AOX4, AOX3, AOX2, AOX1, ry.
7-Methylxanthine => 7-Methyluric acid. 7-Methylxanthine + Oxygen + H2O <=> 7-Methyluric acid + Hydrogen peroxide (R07979, EC 1.17.3.2). Catalysed by xanthine dehydrogenase/oxidase: AOX4, AOX3, AOX2, AOX1, ry.
